Lipid A biosynthesis in Desulfobulbus oralis HOT041ORNL

Genome GCF_002952055.1 (Thermodesulfobacteriota); 8 of 9 orthologous groups present.

- LpxA, Acyl-[acyl carrier protein]--UDP-N-acetylglucosamine O-acyltransferase (COG1043; EC 2.3.1.129): CAY53_RS09200 (WP_104936861.1, 265 aa)
  a (3R)-hydroxyacyl-[ACP] + UDP-N-acetyl-alpha-D-glucosamine = a UDP-3-O-[(3R)-3-hydroxyacyl]-N-acetyl-alpha-D-glucosamine + holo-[ACP]
- LpxC, UDP-3-O-acyl-N-acetylglucosamine deacetylase (COG0774; EC 3.5.1.108): CAY53_RS02645 (WP_104935812.1, 296 aa)
  a UDP-3-O-[(3R)-3-hydroxyacyl]-N-acetyl-alpha-D-glucosamine + H2O = a UDP-3-O-[(3R)-3-hydroxyacyl]-alpha-D-glucosamine + acetate
- LpxD, UDP-3-O-[3-hydroxymyristoyl] glucosamine N-acyltransferase (COG1044; EC 2.3.1.191): CAY53_RS09210 (WP_104936862.1, 351 aa)
  a UDP-3-O-[(3R)-3-hydroxyacyl]-alpha-D-glucosamine + a (3R)-hydroxyacyl-[ACP] = a UDP-2-N,3-O-bis[(3R)-3-hydroxyacyl]-alpha-D-glucosamine + holo-[ACP] + H(+)
- LpxB, Lipid A disaccharide synthetase (COG0763; EC 2.4.1.182): CAY53_RS07080 (WP_104936524.1, 402 aa)
  a lipid X + a UDP-2-N,3-O-bis[(3R)-3-hydroxyacyl]-alpha-D-glucosamine = a lipid A disaccharide + UDP + H(+)
- LpxK, Tetraacyldisaccharide-1-P 4'-kinase (Lipid A 4'-kinase) (COG1663; EC 2.7.1.130): CAY53_RS02650 (WP_181040379.1, 360 aa)
  a lipid A disaccharide + ATP = a lipid IVA + ADP + H(+)
- KdsA, 3-deoxy-D-manno-octulosonic acid (KDO) 8-phosphate synthase (COG2877; EC 2.5.1.55): CAY53_RS02350 (WP_104935764.1, 282 aa)
  D-arabinose 5-phosphate + phosphoenolpyruvate + H2O = 3-deoxy-alpha-D-manno-2-octulosonate-8-phosphate + phosphate
- KdsB, CMP-2-keto-3-deoxyoctulosonic acid synthetase (COG1212; EC 2.7.7.38): CAY53_RS11885 (WP_104937282.1, 249 aa)
  3-deoxy-alpha-D-manno-oct-2-ulosonate + CTP = CMP-3-deoxy-beta-D-manno-octulosonate + diphosphate
- KdtA, 3-deoxy-D-manno-octulosonic-acid transferase (COG1519; EC 2.4.99.12;EC 2.4.99.13): CAY53_RS00580 (WP_104935488.1, 433 aa), CAY53_RS13260 (WP_219842668.1, 443 aa)
  a lipid IVA + CMP-3-deoxy-beta-D-manno-octulosonate = an alpha-Kdo-(2->6)-lipid IVA + CMP + H(+); an alpha-Kdo-(2->6)-lipid IVA + CMP-3-deoxy-beta-D-manno-octulosonate = an alpha-Kdo-(2->4)-alpha-Kdo-(2->6)-lipid IVA + CMP + H(+)
Not found in this genome: LpxP (COG1560)
